Organism: Apteryx owenii. Proteins placed by automatic annotation (unreviewed entries).

Member: 3-hydroxyacyl-[acyl-carrier-protein] dehydratase (EC 4.2.1.59); 3-oxoacyl-[acyl-carrier-protein] reductase (EC 1.1.1.100); beta-ketoacyl-[acyl-carrier-protein] synthase I (EC 2.3.1.41); [acyl-carrier-protein] S-malonyltransferase (EC 2.3.1.39); enoyl-[acyl-carrier-protein] reductase (NADPH, Re-specific) (EC 1.3.1.39); enoyl-[acyl-carrier-protein] reductase (EC 1.3.1.104); [acyl-carrier-protein] S-acetyltransferase (EC 2.3.1.38); oleoyl-[acyl-carrier-protein] hydrolase (EC 3.1.2.14). Genes: ENSAOWG00000003170.1 (A0A8B9P5E4)
  a (3R)-hydroxyacyl-[ACP] = a (2E)-enoyl-[ACP] + H2O [RHEA:13097]
  (3R)-hydroxydecanoyl-[ACP] = (2E)-decenoyl-[ACP] + H2O [RHEA:41860]
  a (3R)-hydroxyacyl-[ACP] + NADP(+) = a 3-oxoacyl-[ACP] + NADPH + H(+) [RHEA:17397]
  a fatty acyl-[ACP] + malonyl-[ACP] + H(+) = a 3-oxoacyl-[ACP] + holo-[ACP] + CO2 [RHEA:22836]
  holo-[ACP] + malonyl-CoA = malonyl-[ACP] + CoA [RHEA:41792]
  hexanoyl-[ACP] + malonyl-[ACP] + H(+) = 3-oxooctanoyl-[ACP] + holo-[ACP] + CO2 [RHEA:41836]
  tetradecanoyl-[ACP] + malonyl-[ACP] + H(+) = 3-oxohexadecanoyl-[ACP] + holo-[ACP] + CO2 [RHEA:41900]
  octanoyl-[ACP] + malonyl-[ACP] + H(+) = 3-oxodecanoyl-[ACP] + holo-[ACP] + CO2 [RHEA:41852]
  decanoyl-[ACP] + malonyl-[ACP] + H(+) = 3-oxododecanoyl-[ACP] + holo-[ACP] + CO2 [RHEA:41868]
  dodecanoyl-[ACP] + malonyl-[ACP] + H(+) = 3-oxotetradecanoyl-[ACP] + holo-[ACP] + CO2 [RHEA:41884]
  butanoyl-[ACP] + malonyl-[ACP] + H(+) = 3-oxohexanoyl-[ACP] + holo-[ACP] + CO2 [RHEA:41820]
  a 2,3-saturated acyl-[ACP] + NADP(+) = a (2E)-enoyl-[ACP] + NADPH + H(+) [RHEA:22564]
  (3R)-hydroxyhexadecanoyl-[ACP] = (2E)-hexadecenoyl-[ACP] + H2O [RHEA:41908]
  3-oxooctanoyl-[ACP] + NADPH + H(+) = (3R)-hydroxyoctanoyl-[ACP] + NADP(+) [RHEA:41840]
  (3R)-hydroxytetradecanoyl-[ACP] = (2E)-tetradecenoyl-[ACP] + H2O [RHEA:41892]
  (3R)-hydroxyhexanoyl-[ACP] = (2E)-hexenoyl-[ACP] + H2O [RHEA:41828]
  3-oxodecanoyl-[ACP] + NADPH + H(+) = (3R)-hydroxydecanoyl-[ACP] + NADP(+) [RHEA:41856]
  (3R)-hydroxybutanoyl-[ACP] = (2E)-butenoyl-[ACP] + H2O [RHEA:41808]
  3-oxohexanoyl-[ACP] + NADPH + H(+) = (3R)-hydroxyhexanoyl-[ACP] + NADP(+) [RHEA:41824]
  hexadecanoyl-[ACP] + malonyl-[ACP] + H(+) = 3-oxooctadecanoyl-[ACP] + holo-[ACP] + CO2 [RHEA:41916]
  (3R)-hydroxyoctanoyl-[ACP] = (2E)-octenoyl-[ACP] + H2O [RHEA:41844]
  3-oxobutanoyl-[ACP] + NADPH + H(+) = (3R)-hydroxybutanoyl-[ACP] + NADP(+) [RHEA:41804]
  (3R)-hydroxydodecanoyl-[ACP] = (2E)-dodecenoyl-[ACP] + H2O [RHEA:41876]
  3-oxohexadecanoyl-[ACP] + NADPH + H(+) = (3R)-hydroxyhexadecanoyl-[ACP] + NADP(+) [RHEA:41904]
  (2E)-butenoyl-[ACP] + NADPH + H(+) = butanoyl-[ACP] + NADP(+) [RHEA:41812]
  (2E)-tetradecenoyl-[ACP] + NADPH + H(+) = tetradecanoyl-[ACP] + NADP(+) [RHEA:41896]
  (2E)-octadecenoyl-[ACP] + NADPH + H(+) = octadecanoyl-[ACP] + NADP(+) [RHEA:41928]
  (2E)-hexenoyl-[ACP] + NADPH + H(+) = hexanoyl-[ACP] + NADP(+) [RHEA:41832]
  (2E)-hexadecenoyl-[ACP] + NADPH + H(+) = hexadecanoyl-[ACP] + NADP(+) [RHEA:41912]
  holo-[ACP] + acetyl-CoA = acetyl-[ACP] + CoA [RHEA:41788]
  3-oxooctadecanoyl-[ACP] + NADPH + H(+) = (3R)-hydroxyoctadecanoyl-[ACP] + NADP(+) [RHEA:41920]
  tetradecanoyl-[ACP] + H2O = tetradecanoate + holo-[ACP] + H(+) [RHEA:30123]
  (2E)-octenoyl-[ACP] + NADPH + H(+) = octanoyl-[ACP] + NADP(+) [RHEA:41848]
  (3R)-hydroxyoctadecanoyl-[ACP] = (2E)-octadecenoyl-[ACP] + H2O [RHEA:41924]
  acetyl-[ACP] + malonyl-[ACP] + H(+) = 3-oxobutanoyl-[ACP] + holo-[ACP] + CO2 [RHEA:41800]
  3-oxotetradecanoyl-[ACP] + NADPH + H(+) = (3R)-hydroxytetradecanoyl-[ACP] + NADP(+) [RHEA:41888]
  (2E)-decenoyl-[ACP] + NADPH + H(+) = decanoyl-[ACP] + NADP(+) [RHEA:41864]
  (2E)-dodecenoyl-[ACP] + NADPH + H(+) = dodecanoyl-[ACP] + NADP(+) [RHEA:41880]
  hexadecanoyl-[ACP] + H2O = hexadecanoate + holo-[ACP] + H(+) [RHEA:41932]
  3-oxododecanoyl-[ACP] + NADPH + H(+) = (3R)-hydroxydodecanoyl-[ACP] + NADP(+) [RHEA:41872]
Member: 3-hydroxyacyl-[acyl-carrier-protein] dehydratase (EC 4.2.1.59); 3-oxoacyl-[acyl-carrier-protein] reductase (EC 1.1.1.100); beta-ketoacyl-[acyl-carrier-protein] synthase I (EC 2.3.1.41); [acyl-carrier-protein] S-malonyltransferase (EC 2.3.1.39); enoyl-[acyl-carrier-protein] reductase (NADPH, Re-specific) (EC 1.3.1.39); enoyl-[acyl-carrier-protein] reductase (EC 1.3.1.104); oleoyl-[acyl-carrier-protein] hydrolase (EC 3.1.2.14); [acyl-carrier-protein] S-acetyltransferase (EC 2.3.1.38). Genes: ENSAOWG00000003170.1 (A0A8B9P7Y0)
  a (3R)-hydroxyacyl-[ACP] = a (2E)-enoyl-[ACP] + H2O [RHEA:13097]
  (3R)-hydroxydecanoyl-[ACP] = (2E)-decenoyl-[ACP] + H2O [RHEA:41860]
  a (3R)-hydroxyacyl-[ACP] + NADP(+) = a 3-oxoacyl-[ACP] + NADPH + H(+) [RHEA:17397]
  a fatty acyl-[ACP] + malonyl-[ACP] + H(+) = a 3-oxoacyl-[ACP] + holo-[ACP] + CO2 [RHEA:22836]
  holo-[ACP] + malonyl-CoA = malonyl-[ACP] + CoA [RHEA:41792]
  octanoyl-[ACP] + malonyl-[ACP] + H(+) = 3-oxodecanoyl-[ACP] + holo-[ACP] + CO2 [RHEA:41852]
  decanoyl-[ACP] + malonyl-[ACP] + H(+) = 3-oxododecanoyl-[ACP] + holo-[ACP] + CO2 [RHEA:41868]
  dodecanoyl-[ACP] + malonyl-[ACP] + H(+) = 3-oxotetradecanoyl-[ACP] + holo-[ACP] + CO2 [RHEA:41884]
  tetradecanoyl-[ACP] + malonyl-[ACP] + H(+) = 3-oxohexadecanoyl-[ACP] + holo-[ACP] + CO2 [RHEA:41900]
  hexanoyl-[ACP] + malonyl-[ACP] + H(+) = 3-oxooctanoyl-[ACP] + holo-[ACP] + CO2 [RHEA:41836]
  butanoyl-[ACP] + malonyl-[ACP] + H(+) = 3-oxohexanoyl-[ACP] + holo-[ACP] + CO2 [RHEA:41820]
  a 2,3-saturated acyl-[ACP] + NADP(+) = a (2E)-enoyl-[ACP] + NADPH + H(+) [RHEA:22564]
  (3R)-hydroxyhexadecanoyl-[ACP] = (2E)-hexadecenoyl-[ACP] + H2O [RHEA:41908]
  3-oxobutanoyl-[ACP] + NADPH + H(+) = (3R)-hydroxybutanoyl-[ACP] + NADP(+) [RHEA:41804]
  (2E)-butenoyl-[ACP] + NADPH + H(+) = butanoyl-[ACP] + NADP(+) [RHEA:41812]
  (3R)-hydroxydodecanoyl-[ACP] = (2E)-dodecenoyl-[ACP] + H2O [RHEA:41876]
  3-oxohexadecanoyl-[ACP] + NADPH + H(+) = (3R)-hydroxyhexadecanoyl-[ACP] + NADP(+) [RHEA:41904]
  (3R)-hydroxyhexanoyl-[ACP] = (2E)-hexenoyl-[ACP] + H2O [RHEA:41828]
  3-oxodecanoyl-[ACP] + NADPH + H(+) = (3R)-hydroxydecanoyl-[ACP] + NADP(+) [RHEA:41856]
  (3R)-hydroxyoctanoyl-[ACP] = (2E)-octenoyl-[ACP] + H2O [RHEA:41844]
  3-oxooctanoyl-[ACP] + NADPH + H(+) = (3R)-hydroxyoctanoyl-[ACP] + NADP(+) [RHEA:41840]
  3-oxohexanoyl-[ACP] + NADPH + H(+) = (3R)-hydroxyhexanoyl-[ACP] + NADP(+) [RHEA:41824]
  hexadecanoyl-[ACP] + malonyl-[ACP] + H(+) = 3-oxooctadecanoyl-[ACP] + holo-[ACP] + CO2 [RHEA:41916]
  (3R)-hydroxybutanoyl-[ACP] = (2E)-butenoyl-[ACP] + H2O [RHEA:41808]
  (3R)-hydroxytetradecanoyl-[ACP] = (2E)-tetradecenoyl-[ACP] + H2O [RHEA:41892]
  (2E)-tetradecenoyl-[ACP] + NADPH + H(+) = tetradecanoyl-[ACP] + NADP(+) [RHEA:41896]
  3-oxododecanoyl-[ACP] + NADPH + H(+) = (3R)-hydroxydodecanoyl-[ACP] + NADP(+) [RHEA:41872]
  (2E)-octenoyl-[ACP] + NADPH + H(+) = octanoyl-[ACP] + NADP(+) [RHEA:41848]
  (3R)-hydroxyoctadecanoyl-[ACP] = (2E)-octadecenoyl-[ACP] + H2O [RHEA:41924]
  (2E)-octadecenoyl-[ACP] + NADPH + H(+) = octadecanoyl-[ACP] + NADP(+) [RHEA:41928]
  acetyl-[ACP] + malonyl-[ACP] + H(+) = 3-oxobutanoyl-[ACP] + holo-[ACP] + CO2 [RHEA:41800]
  3-oxotetradecanoyl-[ACP] + NADPH + H(+) = (3R)-hydroxytetradecanoyl-[ACP] + NADP(+) [RHEA:41888]
  tetradecanoyl-[ACP] + H2O = tetradecanoate + holo-[ACP] + H(+) [RHEA:30123]
  3-oxooctadecanoyl-[ACP] + NADPH + H(+) = (3R)-hydroxyoctadecanoyl-[ACP] + NADP(+) [RHEA:41920]
  (2E)-decenoyl-[ACP] + NADPH + H(+) = decanoyl-[ACP] + NADP(+) [RHEA:41864]
  (2E)-dodecenoyl-[ACP] + NADPH + H(+) = dodecanoyl-[ACP] + NADP(+) [RHEA:41880]
  holo-[ACP] + acetyl-CoA = acetyl-[ACP] + CoA [RHEA:41788]
  hexadecanoyl-[ACP] + H2O = hexadecanoate + holo-[ACP] + H(+) [RHEA:41932]
  (2E)-hexenoyl-[ACP] + NADPH + H(+) = hexanoyl-[ACP] + NADP(+) [RHEA:41832]
  (2E)-hexadecenoyl-[ACP] + NADPH + H(+) = hexadecanoyl-[ACP] + NADP(+) [RHEA:41912]
Member: 3-hydroxyacyl-[acyl-carrier-protein] dehydratase (EC 4.2.1.59); 3-oxoacyl-[acyl-carrier-protein] reductase (EC 1.1.1.100); beta-ketoacyl-[acyl-carrier-protein] synthase I (EC 2.3.1.41); [acyl-carrier-protein] S-malonyltransferase (EC 2.3.1.39); enoyl-[acyl-carrier-protein] reductase (NADPH, Re-specific) (EC 1.3.1.39); enoyl-[acyl-carrier-protein] reductase (EC 1.3.1.104); [acyl-carrier-protein] S-acetyltransferase (EC 2.3.1.38); oleoyl-[acyl-carrier-protein] hydrolase (EC 3.1.2.14). Genes: ENSAOWG00000003170.1 (A0A8B9P988)
  a (3R)-hydroxyacyl-[ACP] = a (2E)-enoyl-[ACP] + H2O [RHEA:13097]
  (3R)-hydroxydecanoyl-[ACP] = (2E)-decenoyl-[ACP] + H2O [RHEA:41860]
  a (3R)-hydroxyacyl-[ACP] + NADP(+) = a 3-oxoacyl-[ACP] + NADPH + H(+) [RHEA:17397]
  a fatty acyl-[ACP] + malonyl-[ACP] + H(+) = a 3-oxoacyl-[ACP] + holo-[ACP] + CO2 [RHEA:22836]
  holo-[ACP] + malonyl-CoA = malonyl-[ACP] + CoA [RHEA:41792]
  octanoyl-[ACP] + malonyl-[ACP] + H(+) = 3-oxodecanoyl-[ACP] + holo-[ACP] + CO2 [RHEA:41852]
  tetradecanoyl-[ACP] + malonyl-[ACP] + H(+) = 3-oxohexadecanoyl-[ACP] + holo-[ACP] + CO2 [RHEA:41900]
  decanoyl-[ACP] + malonyl-[ACP] + H(+) = 3-oxododecanoyl-[ACP] + holo-[ACP] + CO2 [RHEA:41868]
  dodecanoyl-[ACP] + malonyl-[ACP] + H(+) = 3-oxotetradecanoyl-[ACP] + holo-[ACP] + CO2 [RHEA:41884]
  hexanoyl-[ACP] + malonyl-[ACP] + H(+) = 3-oxooctanoyl-[ACP] + holo-[ACP] + CO2 [RHEA:41836]
  butanoyl-[ACP] + malonyl-[ACP] + H(+) = 3-oxohexanoyl-[ACP] + holo-[ACP] + CO2 [RHEA:41820]
  a 2,3-saturated acyl-[ACP] + NADP(+) = a (2E)-enoyl-[ACP] + NADPH + H(+) [RHEA:22564]
  (3R)-hydroxyhexadecanoyl-[ACP] = (2E)-hexadecenoyl-[ACP] + H2O [RHEA:41908]
  (3R)-hydroxytetradecanoyl-[ACP] = (2E)-tetradecenoyl-[ACP] + H2O [RHEA:41892]
  (3R)-hydroxyhexanoyl-[ACP] = (2E)-hexenoyl-[ACP] + H2O [RHEA:41828]
  3-oxodecanoyl-[ACP] + NADPH + H(+) = (3R)-hydroxydecanoyl-[ACP] + NADP(+) [RHEA:41856]
  (2E)-butenoyl-[ACP] + NADPH + H(+) = butanoyl-[ACP] + NADP(+) [RHEA:41812]
  3-oxooctanoyl-[ACP] + NADPH + H(+) = (3R)-hydroxyoctanoyl-[ACP] + NADP(+) [RHEA:41840]
  3-oxohexanoyl-[ACP] + NADPH + H(+) = (3R)-hydroxyhexanoyl-[ACP] + NADP(+) [RHEA:41824]
  hexadecanoyl-[ACP] + malonyl-[ACP] + H(+) = 3-oxooctadecanoyl-[ACP] + holo-[ACP] + CO2 [RHEA:41916]
  (3R)-hydroxydodecanoyl-[ACP] = (2E)-dodecenoyl-[ACP] + H2O [RHEA:41876]
  (3R)-hydroxybutanoyl-[ACP] = (2E)-butenoyl-[ACP] + H2O [RHEA:41808]
  3-oxobutanoyl-[ACP] + NADPH + H(+) = (3R)-hydroxybutanoyl-[ACP] + NADP(+) [RHEA:41804]
  (3R)-hydroxyoctanoyl-[ACP] = (2E)-octenoyl-[ACP] + H2O [RHEA:41844]
  3-oxohexadecanoyl-[ACP] + NADPH + H(+) = (3R)-hydroxyhexadecanoyl-[ACP] + NADP(+) [RHEA:41904]
  holo-[ACP] + acetyl-CoA = acetyl-[ACP] + CoA [RHEA:41788]
  3-oxooctadecanoyl-[ACP] + NADPH + H(+) = (3R)-hydroxyoctadecanoyl-[ACP] + NADP(+) [RHEA:41920]
  tetradecanoyl-[ACP] + H2O = tetradecanoate + holo-[ACP] + H(+) [RHEA:30123]
  (2E)-hexenoyl-[ACP] + NADPH + H(+) = hexanoyl-[ACP] + NADP(+) [RHEA:41832]
  (2E)-hexadecenoyl-[ACP] + NADPH + H(+) = hexadecanoyl-[ACP] + NADP(+) [RHEA:41912]
  acetyl-[ACP] + malonyl-[ACP] + H(+) = 3-oxobutanoyl-[ACP] + holo-[ACP] + CO2 [RHEA:41800]
  3-oxotetradecanoyl-[ACP] + NADPH + H(+) = (3R)-hydroxytetradecanoyl-[ACP] + NADP(+) [RHEA:41888]
  (2E)-decenoyl-[ACP] + NADPH + H(+) = decanoyl-[ACP] + NADP(+) [RHEA:41864]
  (2E)-dodecenoyl-[ACP] + NADPH + H(+) = dodecanoyl-[ACP] + NADP(+) [RHEA:41880]
  3-oxododecanoyl-[ACP] + NADPH + H(+) = (3R)-hydroxydodecanoyl-[ACP] + NADP(+) [RHEA:41872]
  (2E)-octadecenoyl-[ACP] + NADPH + H(+) = octadecanoyl-[ACP] + NADP(+) [RHEA:41928]
  (2E)-octenoyl-[ACP] + NADPH + H(+) = octanoyl-[ACP] + NADP(+) [RHEA:41848]
  (3R)-hydroxyoctadecanoyl-[ACP] = (2E)-octadecenoyl-[ACP] + H2O [RHEA:41924]
  hexadecanoyl-[ACP] + H2O = hexadecanoate + holo-[ACP] + H(+) [RHEA:41932]
  (2E)-tetradecenoyl-[ACP] + NADPH + H(+) = tetradecanoyl-[ACP] + NADP(+) [RHEA:41896]
Member: 3-hydroxyacyl-[acyl-carrier-protein] dehydratase (EC 4.2.1.59); 3-oxoacyl-[acyl-carrier-protein] reductase (EC 1.1.1.100); beta-ketoacyl-[acyl-carrier-protein] synthase I (EC 2.3.1.41); [acyl-carrier-protein] S-malonyltransferase (EC 2.3.1.39); enoyl-[acyl-carrier-protein] reductase (NADPH, Re-specific) (EC 1.3.1.39); enoyl-[acyl-carrier-protein] reductase (EC 1.3.1.104); [acyl-carrier-protein] S-acetyltransferase (EC 2.3.1.38); oleoyl-[acyl-carrier-protein] hydrolase (EC 3.1.2.14). Genes: ENSAOWG00000003170.1 (A0A8B9S4W5)
  a (3R)-hydroxyacyl-[ACP] = a (2E)-enoyl-[ACP] + H2O [RHEA:13097]
  (3R)-hydroxydecanoyl-[ACP] = (2E)-decenoyl-[ACP] + H2O [RHEA:41860]
  a (3R)-hydroxyacyl-[ACP] + NADP(+) = a 3-oxoacyl-[ACP] + NADPH + H(+) [RHEA:17397]
  a fatty acyl-[ACP] + malonyl-[ACP] + H(+) = a 3-oxoacyl-[ACP] + holo-[ACP] + CO2 [RHEA:22836]
  holo-[ACP] + malonyl-CoA = malonyl-[ACP] + CoA [RHEA:41792]
  decanoyl-[ACP] + malonyl-[ACP] + H(+) = 3-oxododecanoyl-[ACP] + holo-[ACP] + CO2 [RHEA:41868]
  tetradecanoyl-[ACP] + malonyl-[ACP] + H(+) = 3-oxohexadecanoyl-[ACP] + holo-[ACP] + CO2 [RHEA:41900]
  hexanoyl-[ACP] + malonyl-[ACP] + H(+) = 3-oxooctanoyl-[ACP] + holo-[ACP] + CO2 [RHEA:41836]
  dodecanoyl-[ACP] + malonyl-[ACP] + H(+) = 3-oxotetradecanoyl-[ACP] + holo-[ACP] + CO2 [RHEA:41884]
  octanoyl-[ACP] + malonyl-[ACP] + H(+) = 3-oxodecanoyl-[ACP] + holo-[ACP] + CO2 [RHEA:41852]
  butanoyl-[ACP] + malonyl-[ACP] + H(+) = 3-oxohexanoyl-[ACP] + holo-[ACP] + CO2 [RHEA:41820]
  a 2,3-saturated acyl-[ACP] + NADP(+) = a (2E)-enoyl-[ACP] + NADPH + H(+) [RHEA:22564]
  (3R)-hydroxyhexadecanoyl-[ACP] = (2E)-hexadecenoyl-[ACP] + H2O [RHEA:41908]
  (3R)-hydroxybutanoyl-[ACP] = (2E)-butenoyl-[ACP] + H2O [RHEA:41808]
  (3R)-hydroxydodecanoyl-[ACP] = (2E)-dodecenoyl-[ACP] + H2O [RHEA:41876]
  3-oxohexanoyl-[ACP] + NADPH + H(+) = (3R)-hydroxyhexanoyl-[ACP] + NADP(+) [RHEA:41824]
  hexadecanoyl-[ACP] + malonyl-[ACP] + H(+) = 3-oxooctadecanoyl-[ACP] + holo-[ACP] + CO2 [RHEA:41916]
  3-oxooctanoyl-[ACP] + NADPH + H(+) = (3R)-hydroxyoctanoyl-[ACP] + NADP(+) [RHEA:41840]
  (2E)-butenoyl-[ACP] + NADPH + H(+) = butanoyl-[ACP] + NADP(+) [RHEA:41812]
  (3R)-hydroxytetradecanoyl-[ACP] = (2E)-tetradecenoyl-[ACP] + H2O [RHEA:41892]
  (3R)-hydroxyhexanoyl-[ACP] = (2E)-hexenoyl-[ACP] + H2O [RHEA:41828]
  3-oxodecanoyl-[ACP] + NADPH + H(+) = (3R)-hydroxydecanoyl-[ACP] + NADP(+) [RHEA:41856]
  3-oxohexadecanoyl-[ACP] + NADPH + H(+) = (3R)-hydroxyhexadecanoyl-[ACP] + NADP(+) [RHEA:41904]
  (3R)-hydroxyoctanoyl-[ACP] = (2E)-octenoyl-[ACP] + H2O [RHEA:41844]
  3-oxobutanoyl-[ACP] + NADPH + H(+) = (3R)-hydroxybutanoyl-[ACP] + NADP(+) [RHEA:41804]
  holo-[ACP] + acetyl-CoA = acetyl-[ACP] + CoA [RHEA:41788]
  (2E)-octenoyl-[ACP] + NADPH + H(+) = octanoyl-[ACP] + NADP(+) [RHEA:41848]
  (3R)-hydroxyoctadecanoyl-[ACP] = (2E)-octadecenoyl-[ACP] + H2O [RHEA:41924]
  (2E)-hexenoyl-[ACP] + NADPH + H(+) = hexanoyl-[ACP] + NADP(+) [RHEA:41832]
  (2E)-hexadecenoyl-[ACP] + NADPH + H(+) = hexadecanoyl-[ACP] + NADP(+) [RHEA:41912]
  hexadecanoyl-[ACP] + H2O = hexadecanoate + holo-[ACP] + H(+) [RHEA:41932]
  acetyl-[ACP] + malonyl-[ACP] + H(+) = 3-oxobutanoyl-[ACP] + holo-[ACP] + CO2 [RHEA:41800]
  3-oxotetradecanoyl-[ACP] + NADPH + H(+) = (3R)-hydroxytetradecanoyl-[ACP] + NADP(+) [RHEA:41888]
  tetradecanoyl-[ACP] + H2O = tetradecanoate + holo-[ACP] + H(+) [RHEA:30123]
  3-oxododecanoyl-[ACP] + NADPH + H(+) = (3R)-hydroxydodecanoyl-[ACP] + NADP(+) [RHEA:41872]
  (2E)-decenoyl-[ACP] + NADPH + H(+) = decanoyl-[ACP] + NADP(+) [RHEA:41864]
  (2E)-dodecenoyl-[ACP] + NADPH + H(+) = dodecanoyl-[ACP] + NADP(+) [RHEA:41880]
  (2E)-tetradecenoyl-[ACP] + NADPH + H(+) = tetradecanoyl-[ACP] + NADP(+) [RHEA:41896]
  3-oxooctadecanoyl-[ACP] + NADPH + H(+) = (3R)-hydroxyoctadecanoyl-[ACP] + NADP(+) [RHEA:41920]
  (2E)-octadecenoyl-[ACP] + NADPH + H(+) = octadecanoyl-[ACP] + NADP(+) [RHEA:41928]
Member: 3-hydroxyacyl-[acyl-carrier-protein] dehydratase (EC 4.2.1.59); 3-oxoacyl-[acyl-carrier-protein] reductase (EC 1.1.1.100); beta-ketoacyl-[acyl-carrier-protein] synthase I (EC 2.3.1.41); [acyl-carrier-protein] S-malonyltransferase (EC 2.3.1.39); enoyl-[acyl-carrier-protein] reductase (NADPH, Re-specific) (EC 1.3.1.39); enoyl-[acyl-carrier-protein] reductase (EC 1.3.1.104); oleoyl-[acyl-carrier-protein] hydrolase (EC 3.1.2.14); [acyl-carrier-protein] S-acetyltransferase (EC 2.3.1.38). Genes: ENSAOWG00000003170.1 (A0A8B9PA86)
  a (3R)-hydroxyacyl-[ACP] = a (2E)-enoyl-[ACP] + H2O [RHEA:13097]
  (3R)-hydroxydecanoyl-[ACP] = (2E)-decenoyl-[ACP] + H2O [RHEA:41860]
  a (3R)-hydroxyacyl-[ACP] + NADP(+) = a 3-oxoacyl-[ACP] + NADPH + H(+) [RHEA:17397]
  a fatty acyl-[ACP] + malonyl-[ACP] + H(+) = a 3-oxoacyl-[ACP] + holo-[ACP] + CO2 [RHEA:22836]
  holo-[ACP] + malonyl-CoA = malonyl-[ACP] + CoA [RHEA:41792]
  tetradecanoyl-[ACP] + malonyl-[ACP] + H(+) = 3-oxohexadecanoyl-[ACP] + holo-[ACP] + CO2 [RHEA:41900]
  dodecanoyl-[ACP] + malonyl-[ACP] + H(+) = 3-oxotetradecanoyl-[ACP] + holo-[ACP] + CO2 [RHEA:41884]
  octanoyl-[ACP] + malonyl-[ACP] + H(+) = 3-oxodecanoyl-[ACP] + holo-[ACP] + CO2 [RHEA:41852]
  hexanoyl-[ACP] + malonyl-[ACP] + H(+) = 3-oxooctanoyl-[ACP] + holo-[ACP] + CO2 [RHEA:41836]
  decanoyl-[ACP] + malonyl-[ACP] + H(+) = 3-oxododecanoyl-[ACP] + holo-[ACP] + CO2 [RHEA:41868]
  butanoyl-[ACP] + malonyl-[ACP] + H(+) = 3-oxohexanoyl-[ACP] + holo-[ACP] + CO2 [RHEA:41820]
  a 2,3-saturated acyl-[ACP] + NADP(+) = a (2E)-enoyl-[ACP] + NADPH + H(+) [RHEA:22564]
  (3R)-hydroxyhexadecanoyl-[ACP] = (2E)-hexadecenoyl-[ACP] + H2O [RHEA:41908]
  3-oxooctanoyl-[ACP] + NADPH + H(+) = (3R)-hydroxyoctanoyl-[ACP] + NADP(+) [RHEA:41840]
  (3R)-hydroxyhexanoyl-[ACP] = (2E)-hexenoyl-[ACP] + H2O [RHEA:41828]
  3-oxodecanoyl-[ACP] + NADPH + H(+) = (3R)-hydroxydecanoyl-[ACP] + NADP(+) [RHEA:41856]
  (3R)-hydroxybutanoyl-[ACP] = (2E)-butenoyl-[ACP] + H2O [RHEA:41808]
  (3R)-hydroxytetradecanoyl-[ACP] = (2E)-tetradecenoyl-[ACP] + H2O [RHEA:41892]
  3-oxohexadecanoyl-[ACP] + NADPH + H(+) = (3R)-hydroxyhexadecanoyl-[ACP] + NADP(+) [RHEA:41904]
  (3R)-hydroxyoctanoyl-[ACP] = (2E)-octenoyl-[ACP] + H2O [RHEA:41844]
  3-oxohexanoyl-[ACP] + NADPH + H(+) = (3R)-hydroxyhexanoyl-[ACP] + NADP(+) [RHEA:41824]
  hexadecanoyl-[ACP] + malonyl-[ACP] + H(+) = 3-oxooctadecanoyl-[ACP] + holo-[ACP] + CO2 [RHEA:41916]
  (2E)-butenoyl-[ACP] + NADPH + H(+) = butanoyl-[ACP] + NADP(+) [RHEA:41812]
  3-oxobutanoyl-[ACP] + NADPH + H(+) = (3R)-hydroxybutanoyl-[ACP] + NADP(+) [RHEA:41804]
  (3R)-hydroxydodecanoyl-[ACP] = (2E)-dodecenoyl-[ACP] + H2O [RHEA:41876]
  (2E)-hexenoyl-[ACP] + NADPH + H(+) = hexanoyl-[ACP] + NADP(+) [RHEA:41832]
  (2E)-hexadecenoyl-[ACP] + NADPH + H(+) = hexadecanoyl-[ACP] + NADP(+) [RHEA:41912]
  3-oxododecanoyl-[ACP] + NADPH + H(+) = (3R)-hydroxydodecanoyl-[ACP] + NADP(+) [RHEA:41872]
  3-oxooctadecanoyl-[ACP] + NADPH + H(+) = (3R)-hydroxyoctadecanoyl-[ACP] + NADP(+) [RHEA:41920]
  tetradecanoyl-[ACP] + H2O = tetradecanoate + holo-[ACP] + H(+) [RHEA:30123]
  holo-[ACP] + acetyl-CoA = acetyl-[ACP] + CoA [RHEA:41788]
  (2E)-octenoyl-[ACP] + NADPH + H(+) = octanoyl-[ACP] + NADP(+) [RHEA:41848]
  (3R)-hydroxyoctadecanoyl-[ACP] = (2E)-octadecenoyl-[ACP] + H2O [RHEA:41924]
  (2E)-octadecenoyl-[ACP] + NADPH + H(+) = octadecanoyl-[ACP] + NADP(+) [RHEA:41928]
  hexadecanoyl-[ACP] + H2O = hexadecanoate + holo-[ACP] + H(+) [RHEA:41932]
  (2E)-decenoyl-[ACP] + NADPH + H(+) = decanoyl-[ACP] + NADP(+) [RHEA:41864]
  (2E)-dodecenoyl-[ACP] + NADPH + H(+) = dodecanoyl-[ACP] + NADP(+) [RHEA:41880]
  acetyl-[ACP] + malonyl-[ACP] + H(+) = 3-oxobutanoyl-[ACP] + holo-[ACP] + CO2 [RHEA:41800]
  3-oxotetradecanoyl-[ACP] + NADPH + H(+) = (3R)-hydroxytetradecanoyl-[ACP] + NADP(+) [RHEA:41888]
  (2E)-tetradecenoyl-[ACP] + NADPH + H(+) = tetradecanoyl-[ACP] + NADP(+) [RHEA:41896]
Member: very-long-chain 3-oxoacyl-CoA synthase (EC 2.3.1.199). Genes: ELOVL4 (A0A8B9NWP8), ELOVL7 (A0A8B9SFR6)
  a very-long-chain acyl-CoA + malonyl-CoA + H(+) = a very-long-chain 3-oxoacyl-CoA + CO2 + CoA [RHEA:32727]
Member: very-long-chain 3-oxoacyl-CoA synthase (EC 2.3.1.199). Genes: ELOVL6 (A0A8B9PV93)
  a very-long-chain acyl-CoA + malonyl-CoA + H(+) = a very-long-chain 3-oxoacyl-CoA + CO2 + CoA [RHEA:32727]
  hexadecanoyl-CoA + malonyl-CoA + H(+) = 3-oxooctadecanoyl-CoA + CO2 + CoA [RHEA:35315]
  (9Z,12Z,15Z)-octadecatrienoyl-CoA + malonyl-CoA + H(+) = (11Z,14Z,17Z)-3-oxoeicosatrienoyl-CoA + CO2 + CoA [RHEA:36523]
  (9Z)-octadecenoyl-CoA + malonyl-CoA + H(+) = 3-oxo-(11Z)-eicosenoyl-CoA + CO2 + CoA [RHEA:36511]
  (9Z,12Z)-octadecadienoyl-CoA + malonyl-CoA + H(+) = (11Z,14Z)-3-oxoicosa-11,14-dienoyl-CoA + CO2 + CoA [RHEA:36503]
  (9Z)-hexadecenoyl-CoA + malonyl-CoA + H(+) = 3-oxo-(11Z)-octadecenoyl-CoA + CO2 + CoA [RHEA:39675]
  tetradecanoyl-CoA + malonyl-CoA + H(+) = 3-oxohexadecanoyl-CoA + CO2 + CoA [RHEA:39167]
  dodecanoyl-CoA + malonyl-CoA + H(+) = 3-oxotetradecanoyl-CoA + CO2 + CoA [RHEA:60140]
Member: [acyl-carrier-protein] S-malonyltransferase (EC 2.3.1.39). Genes: ENSAOWG00000009215.1 (A0A8B9PPQ3)
  holo-[ACP] + malonyl-CoA = malonyl-[ACP] + CoA [RHEA:41792]
Member: very-long-chain (3R)-3-hydroxyacyl-CoA dehydratase (EC 4.2.1.134). Genes: ENSAOWG00000001316.1 (A0A8B9NTF4), ENSAOWG00000000008.1 (A0A8B9NUM4), ENSAOWG00000002461.1 (A0A8B9NWM9), ENSAOWG00000015726.1 (A0A8B9QE96)
  a very-long-chain (3R)-3-hydroxyacyl-CoA = a very-long-chain (2E)-enoyl-CoA + H2O [RHEA:45812]
  (3R)-hydroxyhexadecanoyl-CoA = (2E)-hexadecenoyl-CoA + H2O [RHEA:39159]

Pathway: fatty acid biosynthesis (lipid metabolism) in Apteryx owenii.
